7,8-dihydroneopterin triphosphate biosynthesis in Blastopirellula marina DSM 3645

Class: Cofactor biosynthesis. Proteins placed by automatic annotation (unreviewed entries).

Sub-pathway: 7,8-dihydroneopterin triphosphate from GTP
Step 1 of 1: GTP cyclohydrolase I (EC 3.5.4.16). Genes: folE2 (DSM3645_19668, A3ZTI5)
  GTP + H2O = 7,8-dihydroneopterin 3'-triphosphate + formate + H(+) [RHEA:17473]
